Organism: Altererythrobacter lutimaris. Proteins placed by automatic annotation (unreviewed entries).

Sub-pathway: glycine from L-serine
Step 1 of 1: glycine hydroxymethyltransferase (EC 2.1.2.1). Genes: glyA (HUO12_02290, A0A850H7I0)
  (6R)-5,10-methylene-5,6,7,8-tetrahydrofolate + glycine + H2O = (6S)-5,6,7,8-tetrahydrofolate + L-serine [RHEA:15481]

Pathway: glycine biosynthesis (amino-acid biosynthesis) in Altererythrobacter lutimaris.
